UMP biosynthesis via salvage pathway in Streptomyces antnestii

Class: Pyrimidine metabolism. Proteins placed by automatic annotation (unreviewed entries).

Sub-pathway: UMP from uracil
Step 1 of 1: uracil phosphoribosyltransferase (EC 2.4.2.9). Genes: upp (EOT10_08180, A0A3S2W3Q9)
  UMP + diphosphate = 5-phospho-alpha-D-ribose 1-diphosphate + uracil [RHEA:13017]
